A KEGG organism pathway
Organism: Williamsia herbipolensis (Prokaryotes > Bacteria > Actinomycetota > Williamsia)
Derived from the reference map by orthology, which does not show that the pathway is active here.

## Reactions
1,3,4,6-Tetrachloro-1,4-cyclohexadiene => 2,4,5-Trichloro-2,5-cyclohexadiene-1-ol. 1,3,4,6-Tetrachloro-1,4-cyclohexadiene + H2O <=> 2,4,5-Trichloro-2,5-cyclohexadiene-1-ol + Hydrochloric acid (R05369, EC 3.8.1.5). Catalysed by haloalkane dehalogenase: OG579_11870.
2,4,5-Trichloro-2,5-cyclohexadiene-1-ol => 2,5-Dichloro-2,5-cyclohexadiene-1,4-diol. 2,4,5-Trichloro-2,5-cyclohexadiene-1-ol + H2O <=> 2,5-Dichloro-2,5-cyclohexadiene-1,4-diol + Hydrochloric acid (R05370, EC 3.8.1.5). Catalysed by haloalkane dehalogenase: OG579_11870.
Benzene-1,2,4-triol => 2-Maleylacetate. Benzene-1,2,4-triol + Oxygen <=> 2-Maleylacetate (R03891, EC 1.13.11.37). Catalysed by hydroxyquinol 1,2-dioxygenase: OG579_14990.
2,5-Dichloro-carboxymethylenebut-2-en-4-olide => 2,5-Dichloro-4-oxohex-2-enedioate. 2,5-Dichloro-carboxymethylenebut-2-en-4-olide + H2O <=> 2,5-Dichloro-4-oxohex-2-enedioate (R06835, EC 3.1.1.45). Catalysed by carboxymethylenebutenolidase: OG579_19250, OG579_02710.
Chloroacetic acid => Glycolate. Chloroacetic acid + H2O <=> Glycolate + Hydrochloric acid (R05287, EC 3.8.1.2). Catalysed by 2-haloacid dehalogenase: OG579_19200.
cis-2-Chloro-4-carboxymethylenebut-2-en-1,4-olide => 2-Chloromaleylacetate. cis-2-Chloro-4-carboxymethylenebut-2-en-1,4-olide + H2O <=> 2-Chloromaleylacetate (R05511, EC 3.1.1.45). Catalysed by carboxymethylenebutenolidase: OG579_19250, OG579_02710.
trans-4-Carboxymethylenebut-2-en-4-olide => 2-Maleylacetate. trans-4-Carboxymethylenebut-2-en-4-olide + H2O <=> 2-Maleylacetate (R06838, EC 3.1.1.45). Catalysed by carboxymethylenebutenolidase: OG579_19250, OG579_02710.
cis-4-Carboxymethylenebut-2-en-4-olide => 2-Maleylacetate. cis-4-Carboxymethylenebut-2-en-4-olide + H2O <=> 2-Maleylacetate (R03893, EC 3.1.1.45). Catalysed by carboxymethylenebutenolidase: OG579_19250, OG579_02710.
Protoanemonin => cis-Acetylacrylate. Protoanemonin + H2O <=> cis-Acetylacrylate (R05510, EC 3.1.1.45). Catalysed by carboxymethylenebutenolidase: OG579_19250, OG579_02710.
beta-1,2,3,4,5,6-Hexachlorocyclohexane => beta-2,3,4,5,6-Pentachlorocyclohexanol. beta-1,2,3,4,5,6-Hexachlorocyclohexane + H2O <=> beta-2,3,4,5,6-Pentachlorocyclohexanol + Hydrochloric acid (R07669, EC 3.8.1.5). Catalysed by haloalkane dehalogenase: OG579_11870.
beta-2,3,4,5,6-Pentachlorocyclohexanol => beta-2,3,5,6-Tetrachloro-1,4-cyclohexanediol. beta-2,3,4,5,6-Pentachlorocyclohexanol + H2O <=> beta-2,3,5,6-Tetrachloro-1,4-cyclohexanediol + Hydrochloric acid (R07670, EC 3.8.1.5). Catalysed by haloalkane dehalogenase: OG579_11870.
2,3,5-Trichlorodienelactone => 2,3,5-Trichloromaleylacetate. 2,3,5-Trichlorodienelactone + H2O <=> 2,3,5-Trichloromaleylacetate (R09136, EC 3.1.1.45). Catalysed by carboxymethylenebutenolidase: OG579_19250, OG579_02710.

The pathway described above: Chlorocyclohexane and chlorobenzene degradation - Williamsia herbipolensis
KEGG pathway whr00361
Class: Metabolism > Xenobiotics biodegradation and metabolism
